EMBL GEMs Clostridium citroniae WAL 17108: Valine, leucine and isoleucine degradation
Organism: Clostridium citroniae WAL 17108
5 reactions and 4 genes.
The model file names no subsystems; reactions are grouped by the subsystem or pathway that their identifiers have in BiGG, VMH, KEGG or MetaCyc, so a group may be only a fragment of its pathway.

1. 3-hydroxyacyl-CoA dehydratase (3-hydroxyisobutyryl-CoA) (mitochondria), EC 4.2.1.17
   H2O + 2-Methylprop-2-enoyl-CoA -> (S)-3-Hydroxyisobutyryl-CoA  (cytosol)

2. 2 Methylprop 2 enoyl CoA  2 Methylbut 2 enoyl CoA, EC 4.2.1.17
   H2O + Trans-2-Methylbut-2-enoyl-CoA <-> (S)-3-Hydroxy-2-methylbutyryl-CoA  (cytosol)
   Genes: WP_007862300.1 or WP_007869631.1

3. 3 hydroxyacyl CoA dehydrogenase  2 Methylacetoacetyl CoA, EC 1.1.1.35
   Nicotinamide adenine dinucleotide + (S)-3-Hydroxy-2-methylbutyryl-CoA <-> H+ + Nicotinamide adenine dinucleotide - reduced + 2-Methyl-3-acetoacetyl-CoA  (cytosol)
   Genes: WP_082197775.1

4. 2-Methylacetyl-CoA thiolase, EC 2.3.1.9
   Coenzyme A + 2-Methyl-3-acetoacetyl-CoA -> Acetyl-CoA + Propanoyl-CoA  (cytosol)
   Genes: WP_007859794.1

5. 2-oxoisovalerate dehydrogenase (acylating; 3-methyl-2-oxopentanoate), EC 1.2.1.25
   (S)-3-Methyl-2-oxopentanoate + Coenzyme A + Nicotinamide adenine dinucleotide -> CO2 + Nicotinamide adenine dinucleotide - reduced + 2-Methylbutanoyl-CoA  (cytosol)

Genes: WP_007862300.1, WP_007869631.1, WP_082197775.1, WP_007859794.1